# Quorum sensing - Granulosicoccus antarcticus
KEGG pathway gai02024
Organism: Granulosicoccus antarcticus (Prokaryotes > Bacteria > other Gammaproteobacteria > Granulosicoccus)
The steps and any description are KEGG's general ones. This genome's genes are matched to them by orthology.
Class: Cellular Processes > Cellular community - prokaryotes

Quorum sensing (QS) is a regulatory system that allows bacteria to share information about cell density and adjust gene expression accordingly. All QS bacteria produce and release chemical signal molecules called autoinducers (AIs) that increase in concentration as a function of cell density. The most commonly studied AIs belong to one of the following three categories: acylated homoserine lactones, also referred to as AI-1, used by Gram-negative bacteria; peptide signals, used by Gram-positive bacteria; and AI-2, used by both Gram-negative and Gram-positive bacteria. QS can be divided into at least 4 steps: production of AIs by the bacterial cell; release of AIs, either actively or passively, into the surrounding environment; recognition of AIs by specific receptors; and leading to changes in gene regulation once they exceed a threshold concentration. The processes controlled by QS include virulence, competence, conjugation, antibiotic production, motility, sporulation, and biofilm formation.

## Interactions and regulation (reference wiring, genes placed by orthology)
* Key: -> activation, -| inhibition, => induced expression, =| repressed expression, --- binding, -+- dissociation, ..> indirect effect, -/- lost interaction, ... state change.
* vfr_2 => zur

## Genes
* ribA (IMCC3135_05425): GTP cyclohydrolase II [K01497; EC 3.5.4.25]
* gadA (IMCC3135_10900): glutamate decarboxylase [K01580; EC 4.1.1.15]
* aroF (IMCC3135_22260): 3-deoxy-7-phosphoheptulonate synthase [K01626; EC 2.5.1.54]
* aroG_1 (IMCC3135_27835): 3-deoxy-7-phosphoheptulonate synthase [K01626; EC 2.5.1.54]
* aroG_2 (IMCC3135_29295): 3-deoxy-7-phosphoheptulonate synthase [K01626; EC 2.5.1.54]
* trpE (IMCC3135_07925): anthranilate synthase component I [K01657; EC 4.1.3.27]
* trpG (IMCC3135_07930): anthranilate synthase component II [K01658; EC 4.1.3.27]
* yhfT (IMCC3135_03540): putative acyl--CoA ligase YhfT [K01897; EC 6.2.1.3]
* lcfB_3 (IMCC3135_16820): Long-chain-fatty-acid--CoA ligase [K01897; EC 6.2.1.3]
* IMCC3135_22020: Long-chain-fatty-acid--CoA ligase FadD15 [K01897; EC 6.2.1.3]
* IMCC3135_24465: Long-chain-fatty-acid--CoA ligase FadD15 [K01897; EC 6.2.1.3]
* fadD (IMCC3135_33195): Long-chain-fatty-acid--CoA ligase [K01897; EC 6.2.1.3]
* lptB_1 (IMCC3135_00730): Lipopolysaccharide export system ATP-binding protein LptB [K01995]
* lptB_3 (IMCC3135_06290): Lipopolysaccharide export system ATP-binding protein LptB [K01995]
* lptB_4 (IMCC3135_12815): Lipopolysaccharide export system ATP-binding protein LptB [K01995]
* lptB_5 (IMCC3135_13935): Lipopolysaccharide export system ATP-binding protein LptB [K01995]
* cysA_2 (IMCC3135_14650): Sulfate/thiosulfate import ATP-binding protein CysA [K01995]
* lptB_6 (IMCC3135_18250): Lipopolysaccharide export system ATP-binding protein LptB [K01995]
* lptB_7 (IMCC3135_22025): Lipopolysaccharide export system ATP-binding protein LptB [K01995]
* cysA_3 (IMCC3135_24460): Sulfate/thiosulfate import ATP-binding protein CysA [K01995]
* livF_1 (IMCC3135_00735): High-affinity branched-chain amino acid transport ATP-binding protein LivF [K01996]
* livF_2 (IMCC3135_02975): High-affinity branched-chain amino acid transport ATP-binding protein LivF [K01996]
* livF_3 (IMCC3135_06295): High-affinity branched-chain amino acid transport ATP-binding protein LivF [K01996]
* livF_5 (IMCC3135_12810): High-affinity branched-chain amino acid transport ATP-binding protein LivF [K01996]
* livF_6 (IMCC3135_13940): High-affinity branched-chain amino acid transport ATP-binding protein LivF [K01996]
* livF_7 (IMCC3135_14655): High-affinity branched-chain amino acid transport ATP-binding protein LivF [K01996]
* livF_8 (IMCC3135_18245): High-affinity branched-chain amino acid transport ATP-binding protein LivF [K01996]
* livF_9 (IMCC3135_22000): High-affinity branched-chain amino acid transport ATP-binding protein LivF [K01996]
* livF_10 (IMCC3135_24440): High-affinity branched-chain amino acid transport ATP-binding protein LivF [K01996]
* livH_1 (IMCC3135_00720): High-affinity branched-chain amino acid transport system permease protein LivH [K01997]
* livH_2 (IMCC3135_02970): High-affinity branched-chain amino acid transport system permease protein LivH [K01997]
* livH_3 (IMCC3135_06285): High-affinity branched-chain amino acid transport system permease protein LivH [K01997]
* livH_4 (IMCC3135_12805): High-affinity branched-chain amino acid transport system permease protein LivH [K01997]
* livH_5 (IMCC3135_13945): High-affinity branched-chain amino acid transport system permease protein LivH [K01997]
* livH_7 (IMCC3135_14640): High-affinity branched-chain amino acid transport system permease protein LivH [K01997]
* livH_8 (IMCC3135_18240): High-affinity branched-chain amino acid transport system permease protein LivH [K01997]
* livH_9 (IMCC3135_22015): High-affinity branched-chain amino acid transport system permease protein LivH [K01997]
* livH_10 (IMCC3135_24455): High-affinity branched-chain amino acid transport system permease protein LivH [K01997]
* IMCC3135_02965: hypothetical protein [K01998]
* IMCC3135_12800: hypothetical protein [K01998]
* livH_6 (IMCC3135_13950): High-affinity branched-chain amino acid transport system permease protein LivH [K01998]
* IMCC3135_14645: hypothetical protein [K01998]
* IMCC3135_18235: hypothetical protein [K01998]
* IMCC3135_22010: hypothetical protein [K01998]
* IMCC3135_24450: hypothetical protein [K01998]
* IMCC3135_00715: hypothetical protein [K01999]
* braC_1 (IMCC3135_02960): Leucine-, isoleucine-, valine-, threonine-, and alanine-binding protein [K01999]
* IMCC3135_04050: hypothetical protein [K01999]
* braC_2 (IMCC3135_06280): Leucine-, isoleucine-, valine-, threonine-, and alanine-binding protein [K01999]
* IMCC3135_12820: hypothetical protein [K01999]
* braC_3 (IMCC3135_12935): Leucine-, isoleucine-, valine-, threonine-, and alanine-binding protein [K01999]
* IMCC3135_13955: hypothetical protein [K01999]
* IMCC3135_14635: hypothetical protein [K01999]
* IMCC3135_18255: hypothetical protein [K01999]
* IMCC3135_22005: hypothetical protein [K01999]
* IMCC3135_24445: hypothetical protein [K01999]
* oppD_2 (IMCC3135_08700): Oligopeptide transport ATP-binding protein OppD [K02031]
* gsiA_1 (IMCC3135_10420): Glutathione import ATP-binding protein GsiA [K02031, K02032]
* oppD_3 (IMCC3135_13320): Oligopeptide transport ATP-binding protein OppD [K02031]
* gsiA_2 (IMCC3135_13490): Glutathione import ATP-binding protein GsiA [K02031, K02032]
* gsiA_4 (IMCC3135_14935): Glutathione import ATP-binding protein GsiA [K02031, K02032]
* oppD_4 (IMCC3135_19955): Oligopeptide transport ATP-binding protein OppD [K02031]
* gsiA_5 (IMCC3135_20650): Glutathione import ATP-binding protein GsiA [K02031, K02032]
* gsiA_6 (IMCC3135_20810): Glutathione import ATP-binding protein GsiA [K02031, K02032]
* gsiA_7 (IMCC3135_26770): Glutathione import ATP-binding protein GsiA [K02031, K02032]
* gsiA_8 (IMCC3135_28295): Glutathione import ATP-binding protein GsiA [K02031]
* ddpD (IMCC3135_28370): putative D,D-dipeptide transport ATP-binding protein DdpD [K02031, K02032]
* gsiA_9 (IMCC3135_28415): Glutathione import ATP-binding protein GsiA [K02031, K02032]
* gsiA_10 (IMCC3135_29550): Glutathione import ATP-binding protein GsiA [K02031, K02032]
* oppD_5 (IMCC3135_30590): Oligopeptide transport ATP-binding protein OppD [K02031]
* gsiA_12 (IMCC3135_31930): Glutathione import ATP-binding protein GsiA [K02031, K02032]
* gsiA_13 (IMCC3135_33265): Glutathione import ATP-binding protein GsiA [K02031, K02032]
* oppF_3 (IMCC3135_13315): Oligopeptide transport ATP-binding protein OppF [K02032]
* ddpB (IMCC3135_08690): putative D,D-dipeptide transport system permease protein DdpB [K02033]
* gsiC_1 (IMCC3135_10430): Glutathione transport system permease protein GsiC [K02033]
* dppB_2 (IMCC3135_13330): Dipeptide transport system permease protein DppB [K02033]
* gsiC_2 (IMCC3135_13505): Glutathione transport system permease protein GsiC [K02033]
* dppB_3 (IMCC3135_14925): Dipeptide transport system permease protein DppB [K02033]
* dppB_4 (IMCC3135_19945): Dipeptide transport system permease protein DppB [K02033]
* dppB_5 (IMCC3135_20665): Dipeptide transport system permease protein DppB [K02033]
* gsiC_3 (IMCC3135_20800): Glutathione transport system permease protein GsiC [K02033]
* nikB (IMCC3135_26780): Nickel transport system permease protein NikB [K02033]
* gsiC_4 (IMCC3135_28305): Glutathione transport system permease protein GsiC [K02033]
* gsiC_5 (IMCC3135_28425): Glutathione transport system permease protein GsiC [K02033]
* gsiC_6 (IMCC3135_29540): Glutathione transport system permease protein GsiC [K02033]
* gsiC_7 (IMCC3135_30610): Glutathione transport system permease protein GsiC [K02033]
* gsiC_8 (IMCC3135_31940): Glutathione transport system permease protein GsiC [K02033]
* dppB_6 (IMCC3135_33255): Dipeptide transport system permease protein DppB [K02033]
* ddpC_1 (IMCC3135_08695): putative D,D-dipeptide transport system permease protein DdpC [K02034]
* ddpC_2 (IMCC3135_10425): putative D,D-dipeptide transport system permease protein DdpC [K02034]
* ddpC_3 (IMCC3135_13325): putative D,D-dipeptide transport system permease protein DdpC [K02034]
* gsiD_1 (IMCC3135_13510): Glutathione transport system permease protein GsiD [K02034]
* ddpC_4 (IMCC3135_14930): putative D,D-dipeptide transport system permease protein DdpC [K02034]
* oppC_2 (IMCC3135_19950): Oligopeptide transport system permease protein OppC [K02034]
* oppC_3 (IMCC3135_20655): Oligopeptide transport system permease protein OppC [K02034]
* ddpC_5 (IMCC3135_20805): putative D,D-dipeptide transport system permease protein DdpC [K02034]
* dppC_2 (IMCC3135_26775): Dipeptide transport system permease protein DppC [K02034]
* gsiD_2 (IMCC3135_28310): Glutathione transport system permease protein GsiD [K02034]
* ddpC_6 (IMCC3135_28380): putative D,D-dipeptide transport system permease protein DdpC [K02034]
* gsiD_3 (IMCC3135_28420): Glutathione transport system permease protein GsiD [K02034]
* dppC_3 (IMCC3135_29535): Dipeptide transport system permease protein DppC [K02034]
* dppC_4 (IMCC3135_30605): Dipeptide transport system permease protein DppC [K02034]
* gsiD_4 (IMCC3135_31935): Glutathione transport system permease protein GsiD [K02034]
* dppC_5 (IMCC3135_33260): Dipeptide transport system permease protein DppC [K02034]
* ddpA (IMCC3135_08685): putative D,D-dipeptide-binding periplasmic protein DdpA [K02035]
* appA_1 (IMCC3135_10435): Oligopeptide-binding protein AppA [K02035]
* hbpA_1 (IMCC3135_13335): Heme-binding protein A [K02035]
* hbpA_2 (IMCC3135_13500): Heme-binding protein A [K02035]
* hbpA_3 (IMCC3135_14920): Heme-binding protein A [K02035]
* IMCC3135_19940: putative ABC transporter-binding protein [K02035]
* dppA_2 (IMCC3135_20670): Periplasmic dipeptide transport protein [K02035]
* hbpA_4 (IMCC3135_20795): Heme-binding protein A [K02035]
* appA_2 (IMCC3135_26785): Oligopeptide-binding protein AppA [K02035]
* gsiB_1 (IMCC3135_28300): Glutathione-binding protein GsiB [K02035]
* nikA_1 (IMCC3135_28430): Nickel-binding periplasmic protein [K02035]
* IMCC3135_29545: putative ABC transporter-binding protein [K02035]
* hbpA_5 (IMCC3135_30615): Heme-binding protein A [K02035]
* hbpA_6 (IMCC3135_31945): Heme-binding protein A [K02035]
* gsiB_2 (IMCC3135_33445): Glutathione-binding protein GsiB [K02035]
* ugpC_2 (IMCC3135_07205): sn-glycerol-3-phosphate import ATP-binding protein UgpC [K02052]
* potA_4 (IMCC3135_19780): Spermidine/putrescine import ATP-binding protein PotA [K02052]
* potA_6 (IMCC3135_28265): Spermidine/putrescine import ATP-binding protein PotA [K02052]
* ydcV_2 (IMCC3135_07190): Inner membrane ABC transporter permease protein YdcV [K02053]
* phnV (IMCC3135_19765): Putative 2-aminoethylphosphonate transport system permease protein PhnV [K02053]
* ydcV_5 (IMCC3135_20495): Inner membrane ABC transporter permease protein YdcV [K02053]
* ydcV_6 (IMCC3135_28250): Inner membrane ABC transporter permease protein YdcV [K02053]
* potB_2 (IMCC3135_07195): Spermidine/putrescine transport system permease protein PotB [K02054]
* potH_1 (IMCC3135_19770): Putrescine transport system permease protein PotH [K02054]
* potH_3 (IMCC3135_20490): Putrescine transport system permease protein PotH [K02054]
* potH_4 (IMCC3135_28255): Putrescine transport system permease protein PotH [K02054]
* IMCC3135_07200: hypothetical protein [K02055]
* potD_1 (IMCC3135_19775): Spermidine/putrescine-binding periplasmic protein [K02055]
* potD_2 (IMCC3135_20485): Spermidine/putrescine-binding periplasmic protein [K02055]
* IMCC3135_28260: hypothetical protein [K02055]
* secA_1 (IMCC3135_02570): preprotein translocase subunit SecA [K03070; EC 7.4.2.8]
* secA_2 (IMCC3135_04170): preprotein translocase subunit SecA [K03070; EC 7.4.2.8]
* secA_3 (IMCC3135_18580): preprotein translocase subunit SecA [K03070; EC 7.4.2.8]
* secA_4 (IMCC3135_29135): preprotein translocase subunit SecA [K03070; EC 7.4.2.8]
* secB (IMCC3135_30985): preprotein translocase subunit SecB [K03071]
* secE (IMCC3135_08320): preprotein translocase subunit SecE [K03073]
* secG (IMCC3135_11055): preprotein translocase subunit SecG [K03075]
* secY (IMCC3135_08815): preprotein translocase subunit SecY [K03076]
* ffh (IMCC3135_30040): signal recognition particle subunit SRP54 [K03106; EC 3.6.5.4]
* ftsY (IMCC3135_05260): fused signal recognition particle receptor [K03110]
* yidC (IMCC3135_34255): YidC/Oxa1 family membrane protein insertase [K03217]
* hfq (IMCC3135_25080): host factor-I protein [K03666]
* zur (IMCC3135_02145): Fur family transcriptional regulator, zinc uptake regulator [K09823]
* IMCC3135_06715: hypothetical protein [K09936]
* gsiA_3 (IMCC3135_14840): Glutathione import ATP-binding protein GsiA [K10823, K15583]
* luxP (IMCC3135_09830): autoinducer 2-binding periplasmic protein LuxP [K10910]
* vfr_2 (IMCC3135_33765): Cyclic AMP receptor-like protein [K10914]
* ribD_2 (IMCC3135_22970): diaminohydroxyphosphoribosylaminopyrimidine deaminase / 5-amino-6-(5-phosphoribosylamino)uracil reductase [K11752; EC 3.5.4.26, 1.1.1.193]
* oppA (IMCC3135_14825): Periplasmic oligopeptide-binding protein [K15580]
* oppB (IMCC3135_14830): Oligopeptide transport system permease protein OppB [K15581]
* oppC_1 (IMCC3135_14835): Oligopeptide transport system permease protein OppC [K15582]
* IMCC3135_14820: hypothetical protein [K18139]
* oprF_2 (IMCC3135_04290): Outer membrane porin F [K20276]
